Organism: Sulfobacillus acidophilus TPY, genome GCA_000219855.1 (Clostridia); 10 of 16 orthologous groups of one pathway present.

- RsmA, 16S rRNA A1518 and A1519 N6-dimethyltransferase RsmA/KsgA/DIM1 (COG0030; EC 2.1.1.182): TPY_0181 (AEJ38396.1, 276 aa)
  adenosine(1518)/adenosine(1519) in 16S rRNA + 4 S-adenosyl-L-methionine = N(6)-dimethyladenosine(1518)/N(6)-dimethyladenosine(1519) in 16S rRNA + 4 S-adenosyl-L-homocysteine + 4 H(+)
- RsmB, 16S rRNA C967 or C1407 C5-methylase, RsmB/RsmF family (COG0144; EC 2.1.1.176): TPY_1138 (AEJ39328.1, 449 aa)
  cytidine(967) in 16S rRNA + S-adenosyl-L-methionine = 5-methylcytidine(967) in 16S rRNA + S-adenosyl-L-homocysteine + H(+)
- RsmD, 16S rRNA G966 N2-methylase RsmD (COG0742; EC 2.1.1.171): TPY_1201 (AEJ39391.1, 183 aa)
  guanosine(966) in 16S rRNA + S-adenosyl-L-methionine = N(2)-methylguanosine(966) in 16S rRNA + S-adenosyl-L-homocysteine + H(+)
- RsmE, 16S rRNA U1498 N3-methylase RsmE (COG1385; EC 2.1.1.193): TPY_0705 (AEJ38900.1, 230 aa)
  uridine(1498) in 16S rRNA + S-adenosyl-L-methionine = N(3)-methyluridine(1498) in 16S rRNA + S-adenosyl-L-homocysteine + H(+)
- RsmG, 16S rRNA G527 N7-methylase RsmG (COG0357; EC 2.1.1.170): TPY_3826 (AEJ41978.1, 233 aa)
  guanosine(527) in 16S rRNA + S-adenosyl-L-methionine = N(7)-methylguanosine(527) in 16S rRNA + S-adenosyl-L-homocysteine
- RmsH, 16S rRNA C1402 N4-methylase RsmH (COG0275; EC 2.1.1.199): TPY_3483 (AEJ41635.1, 293 aa)
  cytidine(1402) in 16S rRNA + S-adenosyl-L-methionine = N(4)-methylcytidine(1402) in 16S rRNA + S-adenosyl-L-homocysteine + H(+)
- RsmI, 16S rRNA C1402 (ribose-2'-O) methylase RsmI (COG0313; EC 2.1.1.198): TPY_0176 (AEJ38391.1, 282 aa)
  cytidine(1402) in 16S rRNA + S-adenosyl-L-methionine = 2'-O-methylcytidine(1402) in 16S rRNA + S-adenosyl-L-homocysteine + H(+)
- RimM, 16S rRNA maturation factor RimM (COG0806): TPY_1232 (AEJ39422.1, 179 aa)
- RsuA, 16S rRNA U516 or 23S rRNA U2605 pseudouridylate synthase RsuA (COG1187; EC 5.4.99.19): TPY_1560 (AEJ39742.1, 288 aa)
  uridine(516) in 16S rRNA = pseudouridine(516) in 16S rRNA
- YbeY, 16S rRNA maturation RNase YbeY (COG0319): TPY_0715 (AEJ38910.1, 150 aa)
Not found in this genome: RsmC (COG2813), IMP4 (COG2136), Nop10 (COG2260), Tsr3 (COG2042), GAR1 (COG3277), RlmE (COG0293)

Pathway or system: 16S rRNA modification.
